Isoquinoline alkaloid biosynthesis in Apis mellifera
Subsystem of Path2Models BMID000000141455, a genome-scale metabolic model of Apis mellifera. It holds 6 reactions and 6 genes.
The model assigns no subsystems; reactions are grouped by the KEGG pathway of their KEGG reaction, so a group may be only a fragment of its pathway. Arrows are two-way because the pipeline did not curate directions.

- 2-oxoglutarate + L-tyrosine zwitterion <=> 3-(4-hydroxyphenyl)pyruvate + L-glutamate in the intracellular. L-tyrosine:2-oxoglutarate aminotransferase (EC 2.6.1.1, 2.6.1.5, 2.6.1.57, 2.6.1.9), encoded by Tat or Got2.
- H(+) + H2O + dioxygen + L-tyrosine zwitterion <=> H(+) + NH4(+) + 3-(4-hydroxyphenyl)pyruvate + hydrogen peroxide in the intracellular. L-Tyrosine:oxygen oxidoreductase (deaminating) (EC 1.4.3.2), encoded by Got2 or Tat.
- H2O + dopamine + dioxygen <=> 3,4-dihydroxyphenylacetaldehyde + NH4(+) + hydrogen peroxide in the intracellular. 4-(2-Aminoethyl)-1,2-benzenediol:oxygen oxidoreductase(deaminating)(flavin-containing) (EC 1.4.3.21, 1.4.3.4, 1.4.3.6, 1.4.9.2), encoded by LOC551871.
- H(+) + L-tyrosine zwitterion <=> CO(2) + tyramine in the intracellular. L-tyrosine carboxy-lyase (tyramine-forming) (EC 4.1.1.25, 4.1.1.28), encoded by LOC410638 or LOC410948.
- H(+) + L-dopa zwitterion <=> CO(2) + dopamine in the intracellular. 3,4-Dihydroxy-L-phenylalanine carboxy-lyase (EC 4.1.1.25, 4.1.1.28), encoded by LOC410638 or LOC410948.
- dioxygen + 2 L-tyrosine zwitterion <=> 2 L-dopa zwitterion in the intracellular. 1,2-Benzenediol:oxygen oxidoreductase (EC 1.10.3.1, 1.14.18.1), encoded by ple.